Pathway: GnRH signaling pathway - Parus major (Great Tit)
KEGG pathway pmaj04912
Organism: Parus major (Great Tit) (Eukaryotes > Animals > Birds > Passeriformes)
Genes are placed on KEGG's reference pathway by orthology. The organism may not use every step.
Class: Organismal Systems > Endocrine system

Interactions and regulation (reference wiring, genes placed by orthology)
Key: -> activation, -| inhibition, => induced expression, =| repressed expression, --- binding, -+- dissociation, ..> indirect effect, -/- lost interaction, ... state change.
GNRH1 -> 107209329 [GNRHR]/107209595 [GNRHR]
107209329 [GNRHR]/107209595 [GNRHR] -> GNAS; GNAQ/GNA11
GNAS -> ADCY1 group (ADCY1, ADCY2, ADCY5, ADCY6, ADCY7, ADCY8, ADCY9)
ADCY1 group is linked to PRKACB via 3',5'-Cyclic AMP
PRKACB -> ATF4 (phosphorylation)
GNAQ/GNA11 -> PLCB1/PLCB4/PLCB2
PLCB1/PLCB4/PLCB2 is linked to ITPR1/ITPR2/ITPR3 via D-myo-Inositol 1,4,5-trisphosphate
PLCB1/PLCB4/PLCB2 is linked to PRKCA/PRKCB/PRKCD via Diacylglycerol
ITPR1/ITPR2/ITPR3 is linked to CALM2 group (CALM2, CALM1, CALML4, 107204237 [CALM]) via Calcium cation
CALM2 group -> CAMK2D group (CAMK2D, CAMK2G, CAMK2A, 107213806 [CAMK2])
PRKCA/PRKCB/PRKCD ..> MAP3K1 group (MAP3K1, MAP3K2, MAP3K3, MAP3K4, 107200237 [MAP3K3]); 107199450 [MAPK7]; PLA2G4F group (PLA2G4F, PLA2G4A, 107205355 [PLA2G4], 107205356 [PLA2G4], 107205357 [PLA2G4], 107205985 [PLA2G4], 107206344 [PLA2G4], 107206345 [PLA2G4], 107206346 [PLA2G4], 107206419 [PLA2G4]); PLD1; SRC; 107199198 [PTK2B]
PRKCA/PRKCB/PRKCD -> RAF1 (phosphorylation)
MAP3K1 group -> MAP2K3/MAP2K6 (phosphorylation)
MAP2K3/MAP2K6 -> MAPK12 group (MAPK12, MAPK11, MAPK13, MAPK14) (phosphorylation)
SRC ..> CDC42
SRC -> EGFR (phosphorylation)
SRC -> HRAS/KRAS/NRAS (indirect effect)
CDC42 ..> MAP3K1
MAP3K1 -> MAP2K4/MAP2K7 (phosphorylation)
MAP2K4/MAP2K7 -> MAPK10/MAPK8/MAPK9 (phosphorylation)
MAPK10/MAPK8/MAPK9 -> JUN (phosphorylation)
EGFR -> GRB2
GRB2 -> SOS1/SOS2
SOS1/SOS2 -> HRAS/KRAS/NRAS
HRAS/KRAS/NRAS -> RAF1
RAF1 -> MAP2K1/MAP2K2 (phosphorylation)
MAP2K1/MAP2K2 -> MAPK1 (phosphorylation)
MAPK1 -> EGR1 (phosphorylation)
MMP2 -> HBEGF
HBEGF -> EGFR

Genes
GNRH1 (107213905): progonadoliberin-1 [K05252]
107209329: gonadotropin-releasing hormone II receptor-like [K04280]
107209595: gonadotropin-releasing hormone II receptor-like [K04280]
GNAS (107213286): guanine nucleotide-binding protein G(s) subunit alpha [K04632]
ADCY1 (107201036): adenylate cyclase type 1 [K08041; EC 4.6.1.1]
ADCY2 (107199935): adenylate cyclase type 2 isoform X1 [K08042; EC 4.6.1.1]
ADCY5 (107207500): adenylate cyclase type 5 [K08045; EC 4.6.1.1]
ADCY6 (107198603): adenylate cyclase type 6 [K08046; EC 4.6.1.1]
ADCY7 (107209841): adenylate cyclase type 7 [K08047; EC 4.6.1.1]
ADCY8 (107200813): adenylate cyclase type 8 [K08048; EC 4.6.1.1]
ADCY9 (107211136): adenylate cyclase type 9 isoform X1 [K08049; EC 4.6.1.1]
PRKACB (107208204): cAMP-dependent protein kinase catalytic subunit beta isoform X1 [K04345; EC 2.7.11.11]
ATF4 (107204914): cyclic AMP-dependent transcription factor ATF-4 [K04374]
GNAQ (107216294): guanine nucleotide-binding protein G(q) subunit alpha [K04634]
GNA11 (107215591): guanine nucleotide-binding protein subunit alpha-11 [K04635]
PLCB1 (107201330): 1-phosphatidylinositol 4,5-bisphosphate phosphodiesterase beta-1 isoform X1 [K05858; EC 3.1.4.11]
PLCB4 (107201331): 1-phosphatidylinositol 4,5-bisphosphate phosphodiesterase beta-4 isoform X1 [K05858; EC 3.1.4.11]
PLCB2 (107205812): 1-phosphatidylinositol 4,5-bisphosphate phosphodiesterase beta-2 isoform X1 [K05858; EC 3.1.4.11]
ITPR1 (107210255): inositol 1,4,5-trisphosphate receptor type 1 isoform X3 [K04958]
ITPR2 (107204618): inositol 1,4,5-trisphosphate receptor type 2 isoform X1 [K04959]
ITPR3 (107214964): inositol 1,4,5-trisphosphate receptor type 3 isoform X1 [K04960]
CALM2 (107201314): calmodulin-2 isoform X1 [K02183]
107204237: calmodulin, striated muscle [K02183]
CALM1 (107205523): calmodulin-1 [K02183]
CALML4 (107209103): calmodulin-like protein 4 [K02183]
CAMK2D (107203083): calcium/calmodulin-dependent protein kinase type II subunit delta isoform X1 [K04515; EC 2.7.11.17]
CAMK2G (107206815): calcium/calmodulin-dependent protein kinase type II subunit gamma isoform X1 [K04515; EC 2.7.11.17]
CAMK2A (107210746): calcium/calmodulin-dependent protein kinase type II subunit alpha isoform X1 [K04515; EC 2.7.11.17]
107213806: calcium/calmodulin-dependent protein kinase type II subunit beta isoform X1 [K04515; EC 2.7.11.17]
PRKCA (107212334): protein kinase C alpha type isoform X1 [K02677; EC 2.7.11.13]
PRKCB (107211235): protein kinase C beta type isoform X1 [K19662; EC 2.7.11.13]
PRKCD (107210274): protein kinase C delta type isoform X1 [K06068; EC 2.7.11.13]
CACNA1C (107204397): voltage-dependent L-type calcium channel subunit alpha-1C isoform X1 [K04850]
CACNA1D (107210294): voltage-dependent L-type calcium channel subunit alpha-1D isoform X1 [K04851]
CACNA1S (107214754): voltage-dependent L-type calcium channel subunit alpha-1S [K04857]
MAP3K1 (107216401): mitogen-activated protein kinase kinase kinase 1 isoform X1 [K04416; EC 2.7.11.25]
MAP3K2 (107207590): mitogen-activated protein kinase kinase kinase 2 isoform X1 [K04420; EC 2.7.11.25]
107200237: mitogen-activated protein kinase kinase kinase 3-like isoform X1 [K04421; EC 2.7.11.25]
MAP3K3 (107215258): mitogen-activated protein kinase kinase kinase 3 [K04421; EC 2.7.11.25]
MAP3K4 (107201928): mitogen-activated protein kinase kinase kinase 4 isoform X4 [K04428; EC 2.7.11.25]
MAP2K3 (107211348): dual specificity mitogen-activated protein kinase kinase 3 isoform X1 [K04432; EC 2.7.12.2]
MAP2K6 (107212284): dual specificity mitogen-activated protein kinase kinase 6 [K04433; EC 2.7.12.2]
MAPK12 (107204408): LOW QUALITY PROTEIN: mitogen-activated protein kinase 12 [K04441; EC 2.7.11.24]
MAPK11 (107204409): mitogen-activated protein kinase 11 isoform X1 [K04441; EC 2.7.11.24]
MAPK13 (107214801): mitogen-activated protein kinase 13 isoform X2 [K04441; EC 2.7.11.24]
MAPK14 (107214802): mitogen-activated protein kinase 14 isoform X1 [K04441; EC 2.7.11.24]
107199450: mitogen-activated protein kinase 7-like [K04464; EC 2.7.11.24]
107205355: cytosolic phospholipase A2 epsilon-like [K16342; EC 3.1.1.4]
107205356: cytosolic phospholipase A2 epsilon-like [K16342; EC 3.1.1.4]
107205357: cytosolic phospholipase A2 epsilon-like [K16342; EC 3.1.1.4]
107205985: cytosolic phospholipase A2 beta-like isoform X1 [K16342; EC 3.1.1.4]
107206344: cytosolic phospholipase A2 epsilon-like [K16342; EC 3.1.1.4]
107206345: cytosolic phospholipase A2 epsilon-like [K16342; EC 3.1.1.4]
107206346: cytosolic phospholipase A2 epsilon-like [K16342; EC 3.1.1.4]
PLA2G4F (107206358): cytosolic phospholipase A2 zeta isoform X2 [K16342; EC 3.1.1.4]
107206419: cytosolic phospholipase A2 epsilon-like [K16342; EC 3.1.1.4]
PLA2G4A (107208208): cytosolic phospholipase A2 [K16342; EC 3.1.1.4]
PLD1 (107208899): phospholipase D1 isoform X1 [K01115; EC 3.1.4.4]
SRC (107213277): proto-oncogene tyrosine-protein kinase Src isoform X1 [K05704; EC 2.7.10.2]
CDC42 (107213677): cell division control protein 42 homolog isoform X1 [K04393]
MAP2K4 (107212510): dual specificity mitogen-activated protein kinase kinase 4 [K04430; EC 2.7.12.2]
MAP2K7 (107198843): dual specificity mitogen-activated protein kinase kinase 7 isoform X1 [K04431; EC 2.7.12.2]
MAPK10 (107203419): mitogen-activated protein kinase 10 isoform X1 [K04440; EC 2.7.11.24]
MAPK8 (107206805): mitogen-activated protein kinase 8 isoform X1 [K04440; EC 2.7.11.24]
MAPK9 (107210724): mitogen-activated protein kinase 9 isoform X1 [K04440; EC 2.7.11.24]
JUN (107208073): transcription factor AP-1 [K04448]
CGA (107201389): glycoprotein hormones alpha chain [K08522]
FSHB (107206299): follitropin subunit beta [K05250]
107199198: protein-tyrosine kinase 2-beta-like [K05871; EC 2.7.10.2]
MMP2 (107209744): 72 kDa type IV collagenase [K01398; EC 3.4.24.24]
HBEGF (107210893): proheparin-binding EGF-like growth factor [K08523]
EGFR (107200328): epidermal growth factor receptor isoform X1 [K04361; EC 2.7.10.1]
GRB2 (107212507): growth factor receptor-bound protein 2 isoform X1 [K04364]
SOS1 (107201824): son of sevenless homolog 1 isoform X2 [K03099]
SOS2 (107206011): son of sevenless homolog 2 [K03099]
HRAS (107205559): GTPase HRas [K02833]
KRAS (107204562): GTPase KRas isoform X1 [K07827]
NRAS (107214761): GTPase NRas [K07828]
RAF1 (107210130): RAF proto-oncogene serine/threonine-protein kinase isoform X1 [K04366; EC 2.7.11.1]
MAP2K1 (107209483): dual specificity mitogen-activated protein kinase kinase 1 [K04368; EC 2.7.12.2]
MAP2K2 (107215477): dual specificity mitogen-activated protein kinase kinase 2 [K04369; EC 2.7.12.2]
MAPK1 (107211727): mitogen-activated protein kinase 1 [K04371; EC 2.7.11.24]
EGR1 (107210829): early growth response protein 1 [K09203]
